MapMan bin: RNA processing > organelle machinery > RNA modification > C-to-U RNA editing > PPR-type RNA editing factor activities
Species: Ananas comosus
Database: MapMan bin assignment (PLAZA 5.0)
Identifier: 16.11.3.3.4
Parent bin: RNA processing > organelle machinery > RNA modification > C-to-U RNA editing
Child terms with annotated genes: RNA processing > organelle machinery > RNA modification > C-to-U RNA editing > PPR-type RNA editing factor activities > RNA editing factor (SLO1) (1); RNA processing > organelle machinery > RNA modification > C-to-U RNA editing > PPR-type RNA editing factor activities > RNA editing factor (MEF12) (1); RNA processing > organelle machinery > RNA modification > C-to-U RNA editing > PPR-type RNA editing factor activities > RNA editing factor (MEF13) (1); RNA processing > organelle machinery > RNA modification > C-to-U RNA editing > PPR-type RNA editing factor activities > RNA editing factor (MEF14) (2); RNA processing > organelle machinery > RNA modification > C-to-U RNA editing > PPR-type RNA editing factor activities > RNA editing factor (MEF18) (1); RNA processing > organelle machinery > RNA modification > C-to-U RNA editing > PPR-type RNA editing factor activities > RNA editing factor (MEF19) (2); RNA processing > organelle machinery > RNA modification > C-to-U RNA editing > PPR-type RNA editing factor activities > RNA editing factor (MEF21) (1); RNA processing > organelle machinery > RNA modification > C-to-U RNA editing > PPR-type RNA editing factor activities > RNA editing factor (MEF22) (1); RNA processing > organelle machinery > RNA modification > C-to-U RNA editing > PPR-type RNA editing factor activities > RNA editing factor (DYW2) (2); RNA processing > organelle machinery > RNA modification > C-to-U RNA editing > PPR-type RNA editing factor activities > RNA editing factor (AHG11) (1); RNA processing > organelle machinery > RNA modification > C-to-U RNA editing > PPR-type RNA editing factor activities > RNA editing factor (SLO2) (1); RNA processing > organelle machinery > RNA modification > C-to-U RNA editing > PPR-type RNA editing factor activities > RNA editing factor (POCO) (4); RNA processing > organelle machinery > RNA modification > C-to-U RNA editing > PPR-type RNA editing factor activities > RNA editing factor (MEF37) (4); RNA processing > organelle machinery > RNA modification > C-to-U RNA editing > PPR-type RNA editing factor activities > RNA editing factor (MEF29) (2); RNA processing > organelle machinery > RNA modification > C-to-U RNA editing > PPR-type RNA editing factor activities > RNA editing factor (REME1) (1); RNA processing > organelle machinery > RNA modification > C-to-U RNA editing > PPR-type RNA editing factor activities > RNA editing factor (REME2/PGL1) (1); RNA processing > organelle machinery > RNA modification > C-to-U RNA editing > PPR-type RNA editing factor activities > RNA editing factor (MEF35) (1); RNA processing > organelle machinery > RNA modification > C-to-U RNA editing > PPR-type RNA editing factor activities > RNA editing factor (OTP72) (2); RNA processing > organelle machinery > RNA modification > C-to-U RNA editing > PPR-type RNA editing factor activities > RNA editing factor (OTP71) (1); RNA processing > organelle machinery > RNA modification > C-to-U RNA editing > PPR-type RNA editing factor activities > RNA editing factor (OTP87) (1); RNA processing > organelle machinery > RNA modification > C-to-U RNA editing > PPR-type RNA editing factor activities > RNA editing factor (MEF32) (1); RNA processing > organelle machinery > RNA modification > C-to-U RNA editing > PPR-type RNA editing factor activities > RNA editing factor (MEF1) (1); RNA processing > organelle machinery > RNA modification > C-to-U RNA editing > PPR-type RNA editing factor activities > RNA editing factor (MEF25) (1); RNA processing > organelle machinery > RNA modification > C-to-U RNA editing > PPR-type RNA editing factor activities > RNA editing factor (SLG1) (1); RNA processing > organelle machinery > RNA modification > C-to-U RNA editing > PPR-type RNA editing factor activities > RNA editing factor (DYW7) (1); RNA processing > organelle machinery > RNA modification > C-to-U RNA editing > PPR-type RNA editing factor activities > RNA editing factor (DEK36) (1); RNA processing > organelle machinery > RNA modification > C-to-U RNA editing > PPR-type RNA editing factor activities > RNA editing factor (GRS1/EMP9) (1); RNA processing > organelle machinery > RNA modification > C-to-U RNA editing > PPR-type RNA editing factor activities > RNA editing factor (SLO4) (1); RNA processing > organelle machinery > RNA modification > C-to-U RNA editing > PPR-type RNA editing factor activities > RNA editing factor (SEL1/PDM1) (1); RNA processing > organelle machinery > RNA modification > C-to-U RNA editing > PPR-type RNA editing factor activities > RNA editing factor (YS1) (1); RNA processing > organelle machinery > RNA modification > C-to-U RNA editing > PPR-type RNA editing factor activities > RNA editing factor (CLB19) (1); RNA processing > organelle machinery > RNA modification > C-to-U RNA editing > PPR-type RNA editing factor activities > RNA editing factor (ECB2/VAC1) (1); RNA processing > organelle machinery > RNA modification > C-to-U RNA editing > PPR-type RNA editing factor activities > RNA editing factor (AEF1) (2); RNA processing > organelle machinery > RNA modification > C-to-U RNA editing > PPR-type RNA editing factor activities > RNA editing factor (CRR22) (1); RNA processing > organelle machinery > RNA modification > C-to-U RNA editing > PPR-type RNA editing factor activities > RNA editing factor (ELI1) (2); RNA processing > organelle machinery > RNA modification > C-to-U RNA editing > PPR-type RNA editing factor activities > RNA editing factor (OTP81) (1); RNA processing > organelle machinery > RNA modification > C-to-U RNA editing > PPR-type RNA editing factor activities > RNA editing factor (OTP84) (1); RNA processing > organelle machinery > RNA modification > C-to-U RNA editing > PPR-type RNA editing factor activities > RNA editing factor (MEF7) (1); RNA processing > organelle machinery > RNA modification > C-to-U RNA editing > PPR-type RNA editing factor activities > RNA editing factor (OTP85) (1); RNA processing > organelle machinery > RNA modification > C-to-U RNA editing > PPR-type RNA editing factor activities > RNA editing factor (OTP86) (1); RNA processing > organelle machinery > RNA modification > C-to-U RNA editing > PPR-type RNA editing factor activities > RNA editing factor (ECD1) (1); RNA processing > organelle machinery > RNA modification > C-to-U RNA editing > PPR-type RNA editing factor activities > RNA editing factor (CRR4) (1); RNA processing > organelle machinery > RNA modification > C-to-U RNA editing > PPR-type RNA editing factor activities > RNA editing factor (OTP90) (1); RNA processing > organelle machinery > RNA modification > C-to-U RNA editing > PPR-type RNA editing factor activities > RNA editing factor (PPME) (1); RNA processing > organelle machinery > RNA modification > C-to-U RNA editing > PPR-type RNA editing factor activities > RNA editing factor (DOT4) (1); RNA processing > organelle machinery > RNA modification > C-to-U RNA editing > PPR-type RNA editing factor activities > RNA editing factor (MEF8-group) (1); RNA processing > organelle machinery > RNA modification > C-to-U RNA editing > PPR-type RNA editing factor activities > RNA editing factor (PDM2) (1); RNA processing > organelle machinery > RNA modification > C-to-U RNA editing > PPR-type RNA editing factor activities > RNA editing factor (CRR2) (1); RNA processing > organelle machinery > RNA modification > C-to-U RNA editing > PPR-type RNA editing factor activities > RNA editing factor (COD1) (1); RNA processing > organelle machinery > RNA modification > C-to-U RNA editing > PPR-type RNA editing factor activities > RNA editing factor (MEF9) (1); RNA processing > organelle machinery > RNA modification > C-to-U RNA editing > PPR-type RNA editing factor activities > RNA editing factor (MEF10) (1); RNA processing > organelle machinery > RNA modification > C-to-U RNA editing > PPR-type RNA editing factor activities > RNA editing factor (MEF11) (1)

RNA processing > organelle machinery > RNA modification > C-to-U RNA editing > PPR-type RNA editing factor activities > RNA editing factor (SLO1) (1):
- LOC109728481 (pentatricopeptide repeat-containing protein At2g22410, mitochondrial)

RNA processing > organelle machinery > RNA modification > C-to-U RNA editing > PPR-type RNA editing factor activities > RNA editing factor (MEF12) (1):
Aco022845

RNA processing > organelle machinery > RNA modification > C-to-U RNA editing > PPR-type RNA editing factor activities > RNA editing factor (MEF13) (1):
- LOC109717893 (pentatricopeptide repeat-containing protein At3g02330)

RNA processing > organelle machinery > RNA modification > C-to-U RNA editing > PPR-type RNA editing factor activities > RNA editing factor (MEF14) (2):
LOC109710748, LOC109723230

RNA processing > organelle machinery > RNA modification > C-to-U RNA editing > PPR-type RNA editing factor activities > RNA editing factor (MEF18) (1):
LOC109728184

RNA processing > organelle machinery > RNA modification > C-to-U RNA editing > PPR-type RNA editing factor activities > RNA editing factor (MEF19) (2):
LOC109716872, LOC109706788

RNA processing > organelle machinery > RNA modification > C-to-U RNA editing > PPR-type RNA editing factor activities > RNA editing factor (MEF21) (1):
- LOC109712945 (pentatricopeptide repeat-containing protein At2g20540)

RNA processing > organelle machinery > RNA modification > C-to-U RNA editing > PPR-type RNA editing factor activities > RNA editing factor (MEF22) (1):
Aco013220

RNA processing > organelle machinery > RNA modification > C-to-U RNA editing > PPR-type RNA editing factor activities > RNA editing factor (DYW2) (2):
Aco005956, Aco006173

RNA processing > organelle machinery > RNA modification > C-to-U RNA editing > PPR-type RNA editing factor activities > RNA editing factor (AHG11) (1):
Aco011671

RNA processing > organelle machinery > RNA modification > C-to-U RNA editing > PPR-type RNA editing factor activities > RNA editing factor (SLO2) (1):
- LOC109723054 (pentatricopeptide repeat-containing protein At2g13600)

RNA processing > organelle machinery > RNA modification > C-to-U RNA editing > PPR-type RNA editing factor activities > RNA editing factor (POCO) (4):
- Aco000603
- Aco006269
- Aco029877
- LOC109709188 (pentatricopeptide repeat-containing protein At1g80270, mitochondrial-like)

RNA processing > organelle machinery > RNA modification > C-to-U RNA editing > PPR-type RNA editing factor activities > RNA editing factor (MEF37) (4):
Aco005155 Aco008484 LOC109712427 LOC109714307

RNA processing > organelle machinery > RNA modification > C-to-U RNA editing > PPR-type RNA editing factor activities > RNA editing factor (MEF29) (2):
Aco030264, Aco011578

RNA processing > organelle machinery > RNA modification > C-to-U RNA editing > PPR-type RNA editing factor activities > RNA editing factor (REME1) (1):
LOC109723147

RNA processing > organelle machinery > RNA modification > C-to-U RNA editing > PPR-type RNA editing factor activities > RNA editing factor (REME2/PGL1) (1):
Aco000649

RNA processing > organelle machinery > RNA modification > C-to-U RNA editing > PPR-type RNA editing factor activities > RNA editing factor (MEF35) (1):
- Aco017359

RNA processing > organelle machinery > RNA modification > C-to-U RNA editing > PPR-type RNA editing factor activities > RNA editing factor (OTP72) (2):
Aco018043, LOC109722767

RNA processing > organelle machinery > RNA modification > C-to-U RNA editing > PPR-type RNA editing factor activities > RNA editing factor (OTP71) (1):
- Aco006695

RNA processing > organelle machinery > RNA modification > C-to-U RNA editing > PPR-type RNA editing factor activities > RNA editing factor (OTP87) (1):
- LOC109725758 (pentatricopeptide repeat-containing protein At1g74600, chloroplastic)

RNA processing > organelle machinery > RNA modification > C-to-U RNA editing > PPR-type RNA editing factor activities > RNA editing factor (MEF32) (1):
- LOC109708924 (pentatricopeptide repeat-containing protein At4g14170)

RNA processing > organelle machinery > RNA modification > C-to-U RNA editing > PPR-type RNA editing factor activities > RNA editing factor (MEF1) (1):
- LOC109721130 (putative pentatricopeptide repeat-containing protein At5g52630)

RNA processing > organelle machinery > RNA modification > C-to-U RNA editing > PPR-type RNA editing factor activities > RNA editing factor (MEF25) (1):
LOC109722697

RNA processing > organelle machinery > RNA modification > C-to-U RNA editing > PPR-type RNA editing factor activities > RNA editing factor (SLG1) (1):
LOC109726630

RNA processing > organelle machinery > RNA modification > C-to-U RNA editing > PPR-type RNA editing factor activities > RNA editing factor (DYW7) (1):
LOC109725380

RNA processing > organelle machinery > RNA modification > C-to-U RNA editing > PPR-type RNA editing factor activities > RNA editing factor (DEK36) (1):
LOC109715528

RNA processing > organelle machinery > RNA modification > C-to-U RNA editing > PPR-type RNA editing factor activities > RNA editing factor (GRS1/EMP9) (1):
- LOC109726531 (pentatricopeptide repeat-containing protein At4g32430, mitochondrial-like)

RNA processing > organelle machinery > RNA modification > C-to-U RNA editing > PPR-type RNA editing factor activities > RNA editing factor (SLO4) (1):
Aco008071

RNA processing > organelle machinery > RNA modification > C-to-U RNA editing > PPR-type RNA editing factor activities > RNA editing factor (SEL1/PDM1) (1):
- Aco014716

RNA processing > organelle machinery > RNA modification > C-to-U RNA editing > PPR-type RNA editing factor activities > RNA editing factor (YS1) (1):
- Aco028516

RNA processing > organelle machinery > RNA modification > C-to-U RNA editing > PPR-type RNA editing factor activities > RNA editing factor (CLB19) (1):
- Aco002652

RNA processing > organelle machinery > RNA modification > C-to-U RNA editing > PPR-type RNA editing factor activities > RNA editing factor (ECB2/VAC1) (1):
Aco005456

RNA processing > organelle machinery > RNA modification > C-to-U RNA editing > PPR-type RNA editing factor activities > RNA editing factor (AEF1) (2):
LOC109707474, Aco017236

RNA processing > organelle machinery > RNA modification > C-to-U RNA editing > PPR-type RNA editing factor activities > RNA editing factor (CRR22) (1):
Aco013192

RNA processing > organelle machinery > RNA modification > C-to-U RNA editing > PPR-type RNA editing factor activities > RNA editing factor (ELI1) (2):
- LOC109708659 (pentatricopeptide repeat-containing protein ELI1, chloroplastic)
- LOC109713484 (putative pentatricopeptide repeat-containing protein At5g59200, chloroplastic)

RNA processing > organelle machinery > RNA modification > C-to-U RNA editing > PPR-type RNA editing factor activities > RNA editing factor (OTP81) (1):
- LOC109716263 (putative pentatricopeptide repeat-containing protein At3g15930)

RNA processing > organelle machinery > RNA modification > C-to-U RNA editing > PPR-type RNA editing factor activities > RNA editing factor (OTP84) (1):
LOC109707470

RNA processing > organelle machinery > RNA modification > C-to-U RNA editing > PPR-type RNA editing factor activities > RNA editing factor (MEF7) (1):
- LOC109721936 (putative pentatricopeptide repeat-containing protein At5g09950)

RNA processing > organelle machinery > RNA modification > C-to-U RNA editing > PPR-type RNA editing factor activities > RNA editing factor (OTP85) (1):
- LOC109712016 (pentatricopeptide repeat-containing protein At2g02980, chloroplastic)

RNA processing > organelle machinery > RNA modification > C-to-U RNA editing > PPR-type RNA editing factor activities > RNA editing factor (OTP86) (1):
- Aco015303

RNA processing > organelle machinery > RNA modification > C-to-U RNA editing > PPR-type RNA editing factor activities > RNA editing factor (ECD1) (1):
LOC109709876

RNA processing > organelle machinery > RNA modification > C-to-U RNA editing > PPR-type RNA editing factor activities > RNA editing factor (CRR4) (1):
- Aco023962

RNA processing > organelle machinery > RNA modification > C-to-U RNA editing > PPR-type RNA editing factor activities > RNA editing factor (OTP90) (1):
LOC109721126

RNA processing > organelle machinery > RNA modification > C-to-U RNA editing > PPR-type RNA editing factor activities > RNA editing factor (PPME) (1):
- Aco017136

RNA processing > organelle machinery > RNA modification > C-to-U RNA editing > PPR-type RNA editing factor activities > RNA editing factor (DOT4) (1):
Aco010005

RNA processing > organelle machinery > RNA modification > C-to-U RNA editing > PPR-type RNA editing factor activities > RNA editing factor (MEF8-group) (1):
Aco006173

RNA processing > organelle machinery > RNA modification > C-to-U RNA editing > PPR-type RNA editing factor activities > RNA editing factor (PDM2) (1):
LOC109717447

RNA processing > organelle machinery > RNA modification > C-to-U RNA editing > PPR-type RNA editing factor activities > RNA editing factor (CRR2) (1):
LOC109727767

RNA processing > organelle machinery > RNA modification > C-to-U RNA editing > PPR-type RNA editing factor activities > RNA editing factor (COD1) (1):
- Aco028650

RNA processing > organelle machinery > RNA modification > C-to-U RNA editing > PPR-type RNA editing factor activities > RNA editing factor (MEF9) (1):
- LOC109712138 (pentatricopeptide repeat-containing protein At1g62260, mitochondrial)

RNA processing > organelle machinery > RNA modification > C-to-U RNA editing > PPR-type RNA editing factor activities > RNA editing factor (MEF10) (1):
- LOC109728094 (putative pentatricopeptide repeat-containing protein At3g11460)

RNA processing > organelle machinery > RNA modification > C-to-U RNA editing > PPR-type RNA editing factor activities > RNA editing factor (MEF11) (1):
LOC109718117
